Organism: Calamus simplicifolius
Source: MapMan bin assignment (PLAZA 5.0)

Genes assigned to this bin (4):
CALSI_Maker00004830, CALSI_Maker00030384, CALSI_Maker00040608, CALSI_Maker00050853

MapMan bin: Coenzyme metabolism > tetrahydrofolate metabolism > tetrahydrofolate (THF) interconversions > bifunctional 5,10-methylene-THF dehydrogenase and 5,10-methenyl-THF cyclohydrolase
Identifier: 7.5.7.2
Parent bin: Coenzyme metabolism > tetrahydrofolate metabolism > tetrahydrofolate (THF) interconversions
